Reactions with no subsystem in Pseudoramibacter alactolyticus ATCC 23263
Subsystem of AGORA2 Pseudoramibacter alactolyticus ATCC 23263, a genome-scale metabolic model of Pseudoramibacter alactolyticus ATCC 23263, version 2.01. It holds 1 reaction.

reaction | equation | compartment | EC | gene rule | PMID
biomass206 | 0.0079397 10-Formyltetrahydrofolate + 0.0079397 2-Demethylmenaquinone 8 + 0.0079397 5-Methyltetrahydrofolate + 0.0079397 acyl carrier protein + 0.0018061 Peptidoglycan polymer (n subunits) + 0.0079397 Adenosylcobalamin + 0.0018061 Anteisoheptadecanoyllipoteichoic acid (n=24), linked, unsubstituted + 0.0018061 Anteisoheptadecanoyllipoteichoic acid (n=24), linked, N-acetyl-D-glucosamine + 0.0018061 Anteisoheptadecanoyllipoteichoic acid (n=24), linked, D-alanine substituted + 0.0018061 Anteisoheptadecanoyllipoteichoic acid (n=24), linked, glucose substituted + 0.26756 L-alanine + 0.0079397 S-Adenosyl-L-methionine + 0.1934 L-arginine + 0.14833 L-asparagine + 0.14833 L-aspartate + 41.2914 ATP + 0.0079397 calcium(2+) + 0.0079397 Chloride + 0.0085871 cardiolipin (tetraoctadecanoyl, n-C18:0) + 0.0085871 cardiolipin (14-methyl-hexadecanoyl, anteiso-C17) + 0.0085871 cardiolipin (15-methyl-hexadecanoyl, iso-C17) + 0.0079397 Coenzyme A + 0.0079397 Co2+ + 0.026124 CTP + 0.0079397 Cu2+ + 0.056954 L-cysteine + 0.013207 dATP + 0.013666 dCTP + 0.013666 dGTP + DNA replication + 0.013207 dTTP + 0.0079397 Flavin adenine dinucleotide oxidized + 0.0079397 Fe2+ + 0.0079397 Fe3+ + 0.26101 L-glutamine + 0.26101 L-glutamate + 0.40933 Glycine + 0.0018061 glycerol teichoic acid (n=45), linked, unsubstituted + 0.0018061 glycerol teichoic acid (n=45), linked, D-ala substituted + 0.0018061 glycerol teichoic acid (n=45), linked, glucose substituted + 0.0079397 Reduced glutathione + 0.042403 GTP + 41.257 proton + 0.081948 L-histidine + 0.0018061 Isoheptadecanoyllipoteichoic acid (n=24), linked, unsubstituted + 0.0018061 Isoheptadecanoyllipoteichoic acid (n=24), linked, N-acetyl-D-glucosamine + 0.0018061 Isoheptadecanoyllipoteichoic acid (n=24), linked, D-alanine substituted + 0.0018061 Isoheptadecanoyllipoteichoic acid (n=24), linked, glucose substituted + 0.27043 L-isoleucine + 0.0079397 potassium + 0.34746 L-leucine + 0.3237 L-lysine + 0.1135 L-methionine + 0.0079397 magnesium + 0.0079397 Mn2+ + 0.0079397 Menaquinone 8 + 0.0079397 Nicotinamide adenine dinucleotide + 0.0079397 Nicotinamide adenine dinucleotide phosphate + 0.0085871 phosphatidylethanolamine (dioctadecanoyl, n-C18:0) + 0.0085871 Phosphatidylethanolamine (14-methyl-hexadecanoyl, anteiso-C17) + 0.0085871 Phosphatidylethanolamine (15-methyl-hexadecanoyl, iso-C17) + 0.0085871 Phosphatidylglycerol (dioctadecanoyl, n-C18:0) + 0.0085871 Phosphatidylglycerol (14-methyl-hexadecanoyl, anteiso-C17) + 0.0085871 Phosphatidylglycerol (15-methyl-hexadecanoyl, iso-C17) + 0.17619 L-phenylalanine + 0.0079397 Protoheme + 0.16103 L-proline + Protein biosynthesis + 0.0079397 Putrescine + 0.0079397 Pyridoxal 5-phosphate + 0.0079397 Ubiquinone-8 + 0.0079397 Riboflavin + RNA transcription + 0.21675 L-serine + 0.0079397 Siroheme + 0.0079397 sulfate + 0.0079397 Spermidine + 0.0018061 Stearoyllipoteichoic acid (n=24), linked, unsubstituted + 0.0018061 Stearoyllipoteichoic acid (n=24), linked, N-acetyl-D-glucosamine + 0.0018061 Stearoyllipoteichoic acid (n=24), linked, D-alanine substituted + 0.0018061 Stearoyllipoteichoic acid (n=24), linked, glucose substituted + 0.0018061 minor teichoic acid (acetylgalactosamine glucose phosphate, n=30) + 0.0079397 5,6,7,8-Tetrahydrofolate + 0.0079397 Thiamine diphosphate + 0.18684 L-threonine + 0.054496 L-tryptophan + 0.11104 L-tyrosine + 0.0018061 Undecaprenyl diphosphate + 0.028225 UTP + 0.30772 L-valine + 0.0079397 Zinc → 0.0072242 Peptidoglycan polymer (n-1 subunits) + 41.257 ADP + 0.0079397 apoprotein + Produced biomass + 0.0079397 Cobinamide + 0.0079397 5,6-Dimethylbenzimidazole + 45.354 Water + 41.2491 hydrogenphosphate + 0.18489 Diphosphate | cytoplasm | - | - | -